Pathway: ABC transporters - Thermodesulfobacterium sp. TA1
KEGG pathway thet02010
Organism: Thermodesulfobacterium sp. TA1 (Prokaryotes > Bacteria > Thermodesulfobacteriota > Thermodesulfobacterium)
Derived from the reference map by orthology, which does not show that the pathway is active here.
Class: Environmental Information Processing > Membrane transport

[Interactions and regulation (reference wiring, genes placed by orthology)]
* Orthophosphate is linked to the complex of pstB + pstA + pstC + pstS (relation type not given).
* Orthophosphoric monoester is linked to the complex of phnC + phnE + phnD (relation type not given).
* Capsular polysaccharide is linked to the complex of F1847_00640 [kpsM] + F1847_00635 [kpsT] + F1847_00630 [kpsE] (relation type not given).
* Lipoprotein is linked to the complex of F1847_06365 [lolD] + F1847_06370 [lolC_E_F] (relation type not given).
* Lipopolysaccharide is linked to the complex of lptB + F1847_06560 [lptG] + F1847_06565 [lptF] (relation type not given).
* Phospholipid is linked to the complex of F1847_01845 [mlaF] + F1847_01840 [mlaE] + F1847_01850 [mlaD] (relation type not given).
* Zinc cation is linked to the complex of F1847_06065 [znuC] + F1847_06070 [znuB] + F1847_03900 [znuA] (relation type not given).
* Cobalt ion is linked to the complex of cbiQ + cbiM + F1847_04870 [cbiO] (relation type not given).
* Nickel is linked to the complex of cbiQ + cbiM + F1847_04870 [cbiO] + F1847_04850 [cbiK]/F1847_05485 [cbiK]/F1847_07220 [cbiK] (relation type not given).
* Biotin is linked to F1847_05020 [bioY] (relation type not given).
* Biotin is linked to F1847_05020 [bioY] (relation type not given).

[Genes]
* F1847_01850: MCE family protein [K02067]
* F1847_01840: ABC transporter permease [K02066]
* F1847_01845: ABC transporter ATP-binding protein [K02065]
* pstS (F1847_00470): phosphate ABC transporter substrate-binding protein PstS [K02040]
* pstS (F1847_07355): phosphate ABC transporter substrate-binding protein PstS [K02040]
* pstC (F1847_07360): phosphate ABC transporter permease subunit PstC [K02037]
* pstA (F1847_07365): phosphate ABC transporter permease PstA [K02038]
* pstB (F1847_07370): phosphate ABC transporter ATP-binding protein PstB [K02036; EC 7.3.2.1]
* phnD (F1847_03595): phosphate/phosphite/phosphonate ABC transporter substrate-binding protein [K02044]
* phnE (F1847_03585): phosphonate ABC transporter, permease protein PhnE [K02042]
* phnC (F1847_03590): phosphonate ABC transporter ATP-binding protein [K02041; EC 7.3.2.2]
* F1847_03900: zinc ABC transporter substrate-binding protein [K09815]
* F1847_06070: metal ABC transporter permease [K09816]
* F1847_06065: metal ABC transporter ATP-binding protein [K09817; EC 7.2.2.20]
* cbiM (F1847_04855): cobalt transporter CbiM [K02007]
* cbiQ (F1847_04865): cobalt ECF transporter T component CbiQ [K02008]
* F1847_04870: ABC transporter ATP-binding protein [K02006]
* F1847_04850: DUF4198 domain-containing protein [K10094]
* F1847_05485: DUF4198 domain-containing protein [K10094]
* F1847_07220: DUF4198 domain-containing protein [K10094]
* F1847_04860: hypothetical protein [K16915]
* F1847_05480: DUF4198 domain-containing protein [K16915]
* F1847_05020: biotin transporter BioY [K03523]
* F1847_00630: capsular biosynthesis protein [K10107]
* F1847_00640: ABC transporter permease [K09688]
* F1847_00635: ABC transporter ATP-binding protein [K09689; EC 7.6.2.12]
* F1847_06370: FtsX-like permease family protein [K09808]
* F1847_06365: ABC transporter ATP-binding protein [K09810; EC 7.6.2.-]
* F1847_06565: YjgP/YjgQ family permease [K07091]
* F1847_06560: LptF/LptG family permease [K11720]
* lptB (F1847_05125): LPS export ABC transporter ATP-binding protein [K06861; EC 7.5.2.5]
* F1847_01200: ATP-binding cassette domain-containing protein [K09812]
* F1847_03110: ABC transporter ATP-binding protein [K11085; EC 7.5.2.6]
